Murein Recycling in Jatrophihabitans endophyticus DSM 45627
Subsystem of EMBL GEMs Jatrophihabitans endophyticus DSM 45627, a genome-scale metabolic model of Jatrophihabitans endophyticus DSM 45627. It holds 20 reactions and 17 genes.
The model file names no subsystems; reactions are grouped by the subsystem or pathway that their identifiers have in BiGG, VMH, KEGG or MetaCyc, so a group may be only a fragment of its pathway.

reaction | equation | compartment | EC | gene rule | PMID
ALAALAD: D-alanine-D-alanine dipeptidase | D-Alanyl-D-alanine + H2O => 2 D-Alanine | cytosol | 3.4.13.22 | WP_073387349.1 or WP_073392443.1 | -
MDDEP3pp: Murein D,D-endopeptidase (murein5px4p) (periplasm) | H2O + Two disacharide linked murein units, pentapeptide crosslinked tetrapeptide (A2pm->D-ala) (middle of chain) => Two linked disacharide pentapeptide and tetrapeptide murein units (uncrosslinked, middle of chain) | periplasm | - | WP_073386242.1 or WP_073391229.1 | -
MDDEP4pp: Murein D,D-endopeptidase (murein4px4px4p) (periplasm) | H2O + Three disacharide linked murein units (tetrapeptide crosslinked tetrapeptide (A2pm->D-ala) & tetrapeptide corsslinked tetrapeptide (A2pm->D-ala)) (middle of chain) => Three disacharide linked murein units (tetrapeptide crosslinked tetrapeptide (A2pm->D-ala), one uncrosslinked tetrapaptide) (middle of chain) | periplasm | - | WP_073386242.1 or WP_073391229.1 | -
MLTGY4pp: Murein lytic transglycosylase (murein4px4p4p) (periplasm) | Three disacharide linked murein units (tetrapeptide crosslinked tetrapeptide (A2pm->D-ala), one uncrosslinked tetrapaptide) (middle of chain) => N-Acetyl-D-glucosamine(anhydrous)N-Acetylmuramyl-tetrapeptide + Two disacharide linked murein units, tetrapeptide corsslinked tetrapeptide (A2pm->D-ala) (middle of chain) | periplasm | - | WP_084180932.1 | -
AGM4Pt2pp: GlcNAc-anhMurNAc tetrapeptide transport in via proton symport (periplasm) | N-Acetyl-D-glucosamine(anhydrous)N-Acetylmuramyl-tetrapeptide [periplasm] + H+ [periplasm] => N-Acetyl-D-glucosamine(anhydrous)N-Acetylmuramyl-tetrapeptide [cytosol] + H+ [cytosol] | several | - | - | -
AGM4PA: N-Acetyl-D-glucosamine(anhydrous)N-Acetylmuramyl-tetrapeptide amidase | N-Acetyl-D-glucosamine(anhydrous)N-Acetylmuramyl-tetrapeptide + H2O => L-alanine-D-glutamate-meso-2,6-diaminoheptanedioate-D-alanine + N-Acetyl-D-glucosamine(anhydrous)N-Acetylmuramic acid | cytosol | - | WP_073388442.1 | -
4PCP: Tetrapeptide L,D-carboxypeptidase | L-alanine-D-glutamate-meso-2,6-diaminoheptanedioate-D-alanine + H2O => L-alanine-D-glutamate-meso-2,6-diaminoheptanedioate + D-Alanine | cytosol | - | WP_073391220.1 | -
UM3PL: UDP-N-acetylmuramate:L-alanyl-gamma-D-glutamyl-meso-diaminopimelate ligase | L-alanine-D-glutamate-meso-2,6-diaminoheptanedioate + ATP + UDP-N-acetylmuramate => ADP + H+ + Phosphate + UDP-N-acetylmuramoyl-L-alanyl-D-gamma-glutamyl-meso-2,6-diaminopimelate | cytosol | - | - | -
AGMH: N-Acetyl-D-glucosamine(anhydrous)N-Acetylmuramyl beta -1,4-N-acetylglucosaminidase | N-Acetyl-D-glucosamine(anhydrous)N-Acetylmuramic acid + H2O => N-Acetyl-D-glucosamine + 1,6-anhydrous-N-Acetylmuramate | cytosol | - | - | -
ACGAMK: N-acetylglucosamine kinase | N-Acetyl-D-glucosamine + ATP => N-Acetyl-D-glucosamine 6-phosphate + ADP + H+ | cytosol | 2.7.1.59 | - | -
ANHMK: 1,6-anhydrous-N-Acetylmuramate kinase | 1,6-anhydrous-N-Acetylmuramate + ATP + H2O => N-acetylmuramate 6-phosphate + ADP + H+ | cytosol | - | WP_073391999.1 | -
AGM4PCP: N-Acetyl-D-glucosamine(anhydrous)N-Acetylmuramyl-tetrapeptide L,D-carboxypeptidase | N-Acetyl-D-glucosamine(anhydrous)N-Acetylmuramyl-tetrapeptide + H2O => D-Alanine + N-Acetyl-D-glucosamine(anhydrous)N-Acetylmuramyl-tripeptide | cytosol | - | WP_073391220.1 | -
AGM3PA: N-Acetyl-D-glucosamine(anhydrous)N-Acetylmuramyl-tripeptide amidase | N-Acetyl-D-glucosamine(anhydrous)N-Acetylmuramyl-tripeptide + H2O => L-alanine-D-glutamate-meso-2,6-diaminoheptanedioate + N-Acetyl-D-glucosamine(anhydrous)N-Acetylmuramic acid | cytosol | - | WP_073388442.1 | -
MDDEP1pp: Murein D,D-endopeptidase (murein4px4p) (periplasm) | H2O + Two disacharide linked murein units, tetrapeptide corsslinked tetrapeptide (A2pm->D-ala) (middle of chain) => Two linked disacharide tetrapeptide murein units (uncrosslinked, middle of chain) | periplasm | - | WP_073386242.1 or WP_073391229.1 | -
MLTGY1pp: Murein lytic transglycosylase (murein4p4p) (periplasm) | Two linked disacharide tetrapeptide murein units (uncrosslinked, middle of chain) => 2 N-Acetyl-D-glucosamine(anhydrous)N-Acetylmuramyl-tetrapeptide | periplasm | - | WP_084180932.1 | -
MLDEP2pp: Murein L,D-endopeptidase (murein5px3p) (periplasm) | H2O + Two disacharide linked murein units, pentapeptide corsslinked tripeptide (A2pm->A2pm) (middle of chain) => Two linked disacharide pentapeptide and tripeptide murein units (uncrosslinked, middle of chain) | periplasm | - | WP_073386476.1 or WP_073387127.1 or WP_073389667.1 or WP_073391033.1 | -
MLTGY2pp: Murein lytic transglycosylase (murein4p3p) (periplasm) | Two linked disacharide tetrapeptide and tripeptide murein units (uncrosslinked, middle of chain) => N-Acetyl-D-glucosamine(anhydrous)N-Acetylmuramyl-tripeptide + N-Acetyl-D-glucosamine(anhydrous)N-Acetylmuramyl-tetrapeptide | periplasm | - | WP_084180932.1 | -
AGM3PApp: N-Acetyl-D-glucosamine(anhydrous)N-Acetylmuramyl-tripeptide amidase (periplasm) | N-Acetyl-D-glucosamine(anhydrous)N-Acetylmuramyl-tripeptide + H2O => L-alanine-D-glutamate-meso-2,6-diaminoheptanedioate + N-Acetyl-D-glucosamine(anhydrous)N-Acetylmuramic acid | periplasm | - | WP_073388442.1 | -
3PEPTabcpp: Tripeptide (LalaDgluMdap) transport via ABC system (periplasm) | ATP [cytosol] + H2O [cytosol] + L-alanine-D-glutamate-meso-2,6-diaminoheptanedioate [periplasm] => L-alanine-D-glutamate-meso-2,6-diaminoheptanedioate [cytosol] + ADP [cytosol] + H+ [cytosol] + Phosphate [cytosol] | several | - | WP_073386401.1 and WP_073386960.1 and WP_073392131.1 and WP_073392132.1 and WP_073392133.1 | -
AGMt2pp: GlcNAc-anhMurNAc transport in via proton symport (periplasm) | N-Acetyl-D-glucosamine(anhydrous)N-Acetylmuramic acid [periplasm] + H+ [periplasm] => N-Acetyl-D-glucosamine(anhydrous)N-Acetylmuramic acid [cytosol] + H+ [cytosol] | several | - | - | -

Genes: WP_073386401.1, WP_073386960.1, WP_073392131.1, WP_073392132.1, WP_073392133.1, WP_073391220.1, WP_073388442.1, WP_073387349.1, WP_073392443.1, WP_073391999.1, WP_073386242.1, WP_073391229.1, WP_073386476.1, WP_073387127.1, WP_073389667.1, WP_073391033.1, WP_084180932.1